A KEGG organism pathway
Organism: Pseudomonas asgharzadehiana (Prokaryotes > Bacteria > other Gammaproteobacteria > Pseudomonas)
The steps and any description are KEGG's general ones. This genome's genes are matched to them by orthology.

Reaction sequence 1 (genes listed for only part of it):
Step 1: Acetyl-CoA + Oxaloacetate <=> Citrate. Citrate + CoA <=> Acetyl-CoA + H2O + Oxaloacetate (R00351, EC 2.3.3.1, 2.3.3.5). Catalysed by citrate synthase: gltA (KSS96_09425); 2-methylcitrate synthase: prpC (KSS96_21435).
Step 2: Citrate <=> cis-Aconitate. Citrate <=> cis-Aconitate + H2O (R01325, EC 4.2.1.3). Catalysed by aconitate hydratase: acnA (KSS96_08340); aconitate hydratase 2 / 2-methylisocitrate dehydratase: acnB (KSS96_13655).
Step 3: cis-Aconitate <=> Isocitrate. Isocitrate <=> cis-Aconitate + H2O (R01900, EC 4.2.1.3). Catalysed by aconitate hydratase: acnA; aconitate hydratase 2 / 2-methylisocitrate dehydratase: acnB.
Step 4: Isocitrate => Glyoxylate. Isocitrate <=> Succinate + Glyoxylate (R00479, EC 4.1.3.1). Catalysed by isocitrate/methylisocitrate lyase: aceA (KSS96_17800).
Step 5: Acetyl-CoA + Glyoxylate <=> (S)-Malate. (S)-Malate + CoA <=> Acetyl-CoA + H2O + Glyoxylate (R00472, EC 2.3.3.9). Catalysed by malate synthase: KSS96_26315.
Step 6: (S)-Malate <=> Oxaloacetate. Reaction R00342. No gene is listed for this step.

Further reactions:
* Acetyl-CoA => Acetoacetyl-CoA. 2 Acetyl-CoA <=> CoA + Acetoacetyl-CoA (R00238, EC 2.3.1.9). Catalysed by acetyl-CoA C-acetyltransferase: KSS96_04070, KSS96_10465, KSS96_11130, KSS96_11850, KSS96_13500, KSS96_15195, KSS96_21545.
* (R)-3-Hydroxybutanoyl-CoA => Crotonoyl-CoA. (R)-3-Hydroxybutanoyl-CoA <=> Crotonoyl-CoA + H2O (R03027, EC 4.2.1.55). Catalysed by 3-hydroxybutyryl-CoA dehydratase: KSS96_22390.
* (2S)-Ethylmalonyl-CoA <=> (2R)-Ethylmalonyl-CoA (R09979, EC 5.1.99.1). Catalysed by methylmalonyl-CoA/ethylmalonyl-CoA epimerase: KSS96_19555.
* (S)-Methylmalonyl-CoA => (R)-Methylmalonyl-CoA. (R)-Methylmalonyl-CoA <=> (S)-Methylmalonyl-CoA (R02765, EC 5.1.99.1). Catalysed by methylmalonyl-CoA/ethylmalonyl-CoA epimerase: KSS96_19555.
* 2-Phosphoglycolate => Glycolate. 2-Phosphoglycolate + H2O <=> Glycolate + Orthophosphate (R01334, EC 3.1.3.18). Catalysed by phosphoglycolate phosphatase: KSS96_01105, KSS96_21810, KSS96_26005.
* Hydrogen peroxide => Oxygen. 2 Hydrogen peroxide <=> Oxygen + 2 H2O (R00009, EC 1.11.1.6). Catalysed by catalase: katE (KSS96_01225), KSS96_18180, katB (KSS96_24685), KSS96_25650.
* Glyoxylate + L-Glutamate => 2-Oxoglutarate + Glycine. Glycine + 2-Oxoglutarate <=> Glyoxylate + L-Glutamate (R00372, EC 2.6.1.-). Catalysed by 2-aminoadipate transaminase: KSS96_20105.
* Glyoxylate => Glycine. L-Alanine + Glyoxylate <=> Pyruvate + Glycine (R00369, EC 2.6.1.-). Catalysed by 2-aminoadipate transaminase: KSS96_20105.
* Glycine => L-Serine. 5,10-Methylenetetrahydrofolate + Glycine + H2O <=> Tetrahydrofolate + L-Serine (R00945, EC 2.1.2.1). Catalysed by glycine hydroxymethyltransferase: KSS96_23735, KSS96_24645, KSS96_26425.
* Hydroxypyruvate => D-Glycerate. D-Glycerate + NAD+ <=> Hydroxypyruvate + NADH + H+ (R01388, EC 1.1.1.29, 1.1.1.81). Catalysed by glycerate dehydrogenase: KSS96_05390; glyoxylate/hydroxypyruvate/2-ketogluconate reductase: KSS96_05590.
* Hydroxypyruvate => D-Glycerate. D-Glycerate + NADP+ <=> Hydroxypyruvate + NADPH + H+ (R01392, EC 1.1.1.79, 1.1.1.81). Catalysed by glyoxylate/hydroxypyruvate/2-ketogluconate reductase: KSS96_05590.
* Glycine => Ammonia. Glycine + Tetrahydrofolate + NAD+ <=> 5,10-Methylenetetrahydrofolate + Ammonia + CO2 + NADH + H+ (R01221, EC 1.4.1.27). Catalysed by glycine cleavage system P protein (glycine dehydrogenase): gcvP (KSS96_22675); dihydrolipoyl dehydrogenase: lpdA (KSS96_09460), lpdA (KSS96_18605); glycine cleavage system T protein (aminomethyltransferase): gcvT (KSS96_22685), gcvT (KSS96_27450); glycine cleavage system H protein: gcvH (KSS96_22670), gcvH (KSS96_27445).
* Glyoxylate => 2-Hydroxy-3-oxopropanoate. 2 Glyoxylate <=> 2-Hydroxy-3-oxopropanoate + CO2 (R00013, EC 4.1.1.47). Catalysed by tartronate-semialdehyde synthase: gcl (KSS96_09360).
* Glycolaldehyde <=> Glycolate. Glycolaldehyde + NAD+ + H2O <=> Glycolate + NADH + H+ (R01333, EC 1.2.1.21). Catalysed by lactaldehyde dehydrogenase / glycolaldehyde dehydrogenase: aldA (KSS96_11390).
* Glycolate <=> Glyoxylate. Glycolate + NADP+ <=> Glyoxylate + NADPH + H+ (R00465, EC 1.1.1.79). Catalysed by glyoxylate/hydroxypyruvate/2-ketogluconate reductase: KSS96_05590.
* Glycolate <=> Glyoxylate. Glycolate + NAD+ <=> Glyoxylate + NADH + H+ (R00717, EC 1.1.1.29). Catalysed by glycerate dehydrogenase: KSS96_05390.
* L-Glutamate => L-Glutamine. ATP + L-Glutamate + Ammonia <=> ADP + Orthophosphate + L-Glutamine (R00253, EC 6.3.1.2). Catalysed by glutamine synthetase: glnA (KSS96_02660), KSS96_08200, KSS96_10520, KSS96_27335, KSS96_27345.
* Hydroxypyruvate <=> 2-Hydroxy-3-oxopropanoate (R01394, EC 5.3.1.22). Catalysed by hydroxypyruvate isomerase: hyi (KSS96_09355), KSS96_12450.
* D-Glycerate <=> 2-Hydroxy-3-oxopropanoate. D-Glycerate + NAD+ <=> 2-Hydroxy-3-oxopropanoate + NADH + H+ (R01745, EC 1.1.1.60). Catalysed by 2-hydroxy-3-oxopropionate reductase: KSS96_09350.
* D-Glycerate <=> 2-Hydroxy-3-oxopropanoate. D-Glycerate + NADP+ <=> 2-Hydroxy-3-oxopropanoate + NADPH + H+ (R01747, EC 1.1.1.60). Catalysed by 2-hydroxy-3-oxopropionate reductase: KSS96_09350.
* D-Glycerate => 2-Phospho-D-glycerate. D-Glycerate + ATP <=> 2-Phospho-D-glycerate + ADP (R08572, EC 2.7.1.165). Catalysed by glycerate 2-kinase: KSS96_15295; glycerate 2-kinase: KSS96_09345.
* Acetate => Acetyl-CoA. ATP + Acetate + CoA <=> AMP + Diphosphate + Acetyl-CoA (R00235, EC 6.2.1.1). Catalysed by acetyl-CoA synthetase: KSS96_12050, KSS96_12265, acs (KSS96_22090), acs (KSS96_24305).
* 4-Hydroxy-2-oxoglutarate <=> Pyruvate + Glyoxylate (R00470, EC 4.1.3.42). Catalysed by 2-dehydro-3-deoxyphosphogluconate aldolase / (4S)-4-hydroxy-2-oxoglutarate aldolase: KSS96_22410.
* N-Formylderivatives => Formate. N-Formyl-L-glutamate + H2O <=> Formate + L-Glutamate (R00525, EC 3.5.1.68). Catalysed by N-formylglutamate deformylase: hutG (KSS96_02770).
* N-Formylderivatives => Formate. 10-Formyltetrahydrofolate + H2O <=> Formate + Tetrahydrofolate (R00944, EC 3.5.1.10). Catalysed by formyltetrahydrofolate deformylase: purU (KSS96_22945), purU (KSS96_26400).
* N-Formylderivatives => Formate. L-Formylkynurenine + H2O <=> Formate + L-Kynurenine (R01959, EC 3.5.1.9). Catalysed by arylformamidase: kynB (KSS96_24085).

Compounds on the reference map, across all species:
Oxygen; CO2; Ammonia; Pyruvate; Acetyl-CoA; L-Glutamate; 2-Oxoglutarate; Hydrogen peroxide; Acetate; Oxaloacetate; Glycine; Succinate; Glyoxylate; L-Aspartate; Formate; L-Glutamine; L-Serine; Succinyl-CoA; Propanoyl-CoA; Glycerone phosphate; Butanoyl-CoA; (S)-Malate; Citrate; Glycolate; Hydroxypyruvate; 3-Phospho-D-glycerate; Oxalate; D-Glycerate; Glycolaldehyde; Isocitrate; Oxalyl-CoA; Acetoacetyl-CoA; cis-Aconitate; meso-Tartaric acid; 2-Phospho-D-glycerate; (S)-Methylmalonyl-CoA; Formyl-CoA; Crotonoyl-CoA; Pentanoyl-CoA; (R,R)-Tartaric acid; Dihydroxyfumarate; 2-Phosphoglycolate; 4-Hydroxy-2-oxoglutarate; 2-Hydroxy-3-oxopropanoate; D-Ribulose 1,5-bisphosphate; (R)-Methylmalonyl-CoA; Ethylene glycol; Mesaconate; 3-Ethylmalate; 3-Oxalomalate; 3-Propylmalate; Formyl phosphate; 2-Hydroxy-3-oxoadipate; 2-Hydroxy-3-oxosuccinate; trans-2,3-Epoxysuccinate; (R)-3-Hydroxybutanoyl-CoA; L-threo-3-Methylaspartate; L-Malyl-CoA; Iminoaspartate; L-erythro-3-Methylmalyl-CoA; 2-Methylfumaryl-CoA; N-Formylderivatives; (2S)-Ethylmalonyl-CoA; (2S)-Methylsuccinyl-CoA; D-erythro-3-Hydroxyaspartate; (2R)-Ethylmalonyl-CoA; D-Ribulose 1-phosphate

The pathway described above: Glyoxylate and dicarboxylate metabolism - Pseudomonas asgharzadehiana
KEGG pathway pasg00630
Class: Metabolism > Carbohydrate metabolism

Modules complete in this genome:
* Glycine cleavage system (M00621)

Related pathways:
* Glycolysis / Gluconeogenesis; Citrate cycle (TCA cycle); Pentose phosphate pathway; Ascorbate and aldarate metabolism; Fatty acid degradation; Purine metabolism; Alanine, aspartate and glutamate metabolism; Glycine, serine and threonine metabolism; Cysteine and methionine metabolism; Pyruvate metabolism; Carbon fixation by Calvin cycle; Vitamin B6 metabolism; Nitrogen metabolism
